FAD biosynthesis in Neisseria meningitidis MC58

Class: Cofactor biosynthesis. Proteins placed by automatic annotation (unreviewed entries).

Sub-pathway: FAD from FMN
Step 1 of 1: FAD synthase (EC 2.7.7.2); riboflavin kinase (EC 2.7.1.26). Genes: ribF (NMB1834, Q9JXY6)
  FMN + ATP + H(+) = FAD + diphosphate [RHEA:17237]
  riboflavin + ATP = FMN + ADP + H(+) [RHEA:14357]
